Pathway: Peroxisome - Colias croceus (clouded yellow)
KEGG pathway ccrc04146
Organism: Colias croceus (clouded yellow) (Eukaryotes > Animals > Insects > Lepidoptera)
Projected from a reference pathway through KEGG orthologs, so not all of it need apply to this organism.
Class: Cellular Processes > Transport and catabolism

Peroxisomes are essential organelles that play a key role in redox signalling and lipid homeostasis. They contribute to many crucial metabolic processes such as fatty acid oxidation, biosynthesis of ether lipids and free radical detoxification. The biogenesis of peroxisomes starts with the early peroxins PEX3, PEX16 and PEX19 and proceeds via several steps. The import of membrane proteins into peroxisomes needs PEX19 for recognition, targeting and insertion via docking at PEX3. Matrix proteins in the cytosol are recognized by peroxisomal targeting signals (PTS) and transported to the docking complex at the peroxisomal membrane. Peroxisomes' deficiencies lead to severe and often fatal inherited peroxisomal disorders (PD). PDs are usually classified in two groups. The first group is disorders of peroxisome biogenesis which include Zellweger syndrome, and the second group is single peroxisomal enzyme deficiencies.

## Interactions and regulation (reference wiring, genes placed by orthology)
  Pex1 is linked to 123699580 [PEX6] (relation type not given).
  Pex7 is linked to Pex5 (relation type not given).
  Pex5 is linked to Pex14 (relation type not given).
  Pex13 is linked to Pex14 (relation type not given).

## Genes
  Pex16 (123705501): peroxisomal membrane protein PEX16 [K13335]
  Pex3 (123700802): peroxisomal biogenesis factor 3 [K13336]
  Pex19 (123704474): peroxisomal biogenesis factor 19 [K13337]
  Pmp70 (123692511): ATP-binding cassette sub-family D member 3 isoform X1 [K05677; EC 7.6.2.4]
  Pex1 (123706236): peroxisome biogenesis factor 1 isoform X1 [K13338; EC 3.6.4.-]
  123699580: peroxisome assembly factor 2 [K13339; EC 3.6.4.-]
  Pex7 (123692704): peroxisomal targeting signal 2 receptor [K13341]
  Pex5 (123691414): peroxisomal targeting signal 1 receptor [K13342]
  Pex14 (123696405): peroxisomal membrane protein PEX14 isoform X1 [K13343]
  Pex13 (123701783): peroxisomal membrane protein PEX13 [K13344]
  Pex12 (123700150): peroxisome assembly protein 12 [K13345]
  Pex10 (123701602): peroxisome biogenesis factor 10 [K13346; EC 2.3.2.27]
  Pex2 (123692254): peroxisome biogenesis factor 2 [K06664; EC 2.3.2.27, 2.3.2.36]
  123691444: peroxisomal membrane protein 2 [K13347]
  123691372: mpv17-like protein [K13348]
  123692355: mpv17-like protein 2 [K13348]
  123694381: mpv17-like protein 2 [K13348]
  123694382: mpv17-like protein 2 [K13348]
  Mpv17 (123699681): protein Mpv17 [K13348]
  123702625: mpv17-like protein 2 [K13348]
  123694384: mpv17-like protein [K13349]
  Pex11ab (123699244): peroxisomal membrane protein 11B [K13352]
  123694947: peroxisomal membrane protein 11C-like [K13353]
  PMP34 (123694225): peroxisomal membrane protein PMP34 [K13354]
  Hacl (123697728): 2-hydroxyacyl-CoA lyase 1 isoform X1 [K12261; EC 4.1.2.63]
  Amacr (123706440): alpha-methylacyl-CoA racemase [K01796; EC 5.1.99.4]
  123699650: phytanoyl-CoA dioxygenase, peroxisomal-like [K00477; EC 1.14.11.18]
  123703223: probable phytanoyl-CoA dioxygenase [K00477; EC 1.14.11.18]
  123690829: peroxisomal acyl-coenzyme A oxidase 3 isoform X1 [K00232; EC 1.3.3.6]
  Acox3 (123691114): peroxisomal acyl-coenzyme A oxidase 3 [K00232; EC 1.3.3.6]
  123693776: probable peroxisomal acyl-coenzyme A oxidase 1 [K00232; EC 1.3.3.6]
  123693847: probable peroxisomal acyl-coenzyme A oxidase 1 [K00232; EC 1.3.3.6]
  123693852: probable peroxisomal acyl-coenzyme A oxidase 1 [K00232; EC 1.3.3.6]
  123694548: probable peroxisomal acyl-coenzyme A oxidase 1 [K00232; EC 1.3.3.6]
  123694871: probable peroxisomal acyl-coenzyme A oxidase 1 [K00232; EC 1.3.3.6]
  123704990: probable peroxisomal acyl-coenzyme A oxidase 1 [K00232; EC 1.3.3.6]
  Mfe2 (123699116): peroxisomal multifunctional enzyme type 2 [K12405; EC 1.1.1.-, 4.2.1.107, 4.2.1.119]
  ScpX (123697867): sterol carrier protein 2 [K08764; EC 2.3.1.176]
  123703738: delta(3,5)-Delta(2,4)-dienoyl-CoA isomerase, mitochondrial [K12663; EC 5.3.3.21]
  ABCD (123703511): ATP-binding cassette sub-family D member [K05676; EC 7.6.2.4]
  123697737: long-chain-fatty-acid--CoA ligase 5 isoform X1 [K01897; EC 6.2.1.3]
  Acsl (123706345): long-chain-fatty-acid--CoA ligase 4 [K01897; EC 6.2.1.3]
  Dci (123694650): enoyl-CoA delta isomerase 3, peroxisomal [K13239; EC 5.3.3.8]
  123690760: acyl-coenzyme A diphosphatase NUDT19 isoform X1 [K13355; EC 3.6.1.77]
  CRAT (123705858): carnitine O-acetyltransferase-like isoform X1 [K00624; EC 2.3.1.7]
  Agps (123695783): alkyldihydroxyacetonephosphate synthase [K00803; EC 2.5.1.26]
  123691066: putative fatty acyl-CoA reductase CG5065 [K13356; EC 1.2.1.84]
  123704279: putative fatty acyl-CoA reductase CG5065 [K13356; EC 1.2.1.84]
  123704293: putative fatty acyl-CoA reductase CG5065 [K13356; EC 1.2.1.84]
  123704339: putative fatty acyl-CoA reductase CG8306 isoform X1 [K13356; EC 1.2.1.84]
  123704369: putative fatty acyl-CoA reductase CG5065 [K13356; EC 1.2.1.84]
  123704383: fatty acyl-CoA reductase 1-like [K13356; EC 1.2.1.84]
  123704384: putative fatty acyl-CoA reductase CG5065 [K13356; EC 1.2.1.84]
  123704399: putative fatty acyl-CoA reductase CG5065 [K13356; EC 1.2.1.84]
  123704401: putative fatty acyl-CoA reductase CG5065 [K13356; EC 1.2.1.84]
  123704445: fatty acyl-CoA reductase wat-like [K13356; EC 1.2.1.84]
  123704459: putative fatty acyl-CoA reductase CG5065 isoform X1 [K13356; EC 1.2.1.84]
  123704471: putative fatty acyl-CoA reductase CG5065 [K13356; EC 1.2.1.84]
  123704475: putative fatty acyl-CoA reductase CG5065 [K13356; EC 1.2.1.84]
  123705513: putative fatty acyl-CoA reductase CG5065 [K13356; EC 1.2.1.84]
  Mpk (123698485): probable phosphomevalonate kinase [K13273; EC 2.7.4.2]
  Agxt (123696440): serine--pyruvate aminotransferase [K00830; EC 2.6.1.44, 2.6.1.45, 2.6.1.51]
  Daao2 (123698514): D-amino-acid oxidase [K00273; EC 1.4.3.3]
  Daao1 (123694728): D-aspartate oxidase isoform X1 [K00272; EC 1.4.3.1]
  Idh (123691000): isocitrate dehydrogenase [NADP] cytoplasmic [K00031; EC 1.1.1.42]
  123701798: isocitrate dehydrogenase [NADP] cytoplasmic-like [K00031; EC 1.1.1.42]
  Hmgc (123693446): hydroxymethylglutaryl-CoA lyase, mitochondrial isoform X1 [K01640; EC 4.1.3.4]
  Hao (123704776): hydroxyacid oxidase 1 [K11517; EC 1.1.3.15]
  123692525: catalase-like [K03781; EC 1.11.1.6]
  123692610: catalase-like [K03781; EC 1.11.1.6]
  123692613: catalase-like [K03781; EC 1.11.1.6]
  123692614: catalase-like [K03781; EC 1.11.1.6]
  123698249: catalase-like [K03781; EC 1.11.1.6]
  123698251: catalase-like [K03781; EC 1.11.1.6]
  123703684: catalase-like [K03781; EC 1.11.1.6]
  123703722: catalase-like [K03781; EC 1.11.1.6]
  123704266: catalase-A-like [K03781; EC 1.11.1.6]
  123704268: catalase-like [K03781; EC 1.11.1.6]
  Cat (123705264): catalase [K03781; EC 1.11.1.6]
  Prx5 (123694064): peroxiredoxin-5, mitochondrial [K11187; EC 1.11.1.24]
  Time (123690934): superoxide dismutase [Cu-Zn] 2-like isoform X1 [K04565; EC 1.15.1.1]
  123690955: superoxide dismutase [Cu-Zn]-like [K04565; EC 1.15.1.1]
  Sod1 (123696798): superoxide dismutase [Cu-Zn] [K04565; EC 1.15.1.1]
  Sod2 (123697776): superoxide dismutase [Mn], mitochondrial [K04564; EC 1.15.1.1]
  Jafrac1 (123703323): peroxiredoxin 1 [K13279; EC 1.11.1.24]
  Xdh2 (123693506): xanthine dehydrogenase-like [K00106; EC 1.17.1.4, 1.17.3.2]
  ry (123693745): xanthine dehydrogenase [K00106; EC 1.17.1.4, 1.17.3.2]
  123697136: indole-3-acetaldehyde oxidase-like isoform X1 [K00106; EC 1.17.1.4, 1.17.3.2]
  123697296: xanthine dehydrogenase 1-like [K00106; EC 1.17.1.4, 1.17.3.2]
  123697297: xanthine dehydrogenase 1-like [K00106; EC 1.17.1.4, 1.17.3.2]
  123697321: indole-3-acetaldehyde oxidase-like [K00106; EC 1.17.1.4, 1.17.3.2]
  123697431: abscisic-aldehyde oxidase-like [K00106; EC 1.17.1.4, 1.17.3.2]
  123697493: nicotinate hydroxylase hnxS-like [K00106; EC 1.17.1.4, 1.17.3.2]
  123697591: indole-3-acetaldehyde oxidase-like [K00106; EC 1.17.1.4, 1.17.3.2]
  Dhrs4 (123694328): dehydrogenase/reductase SDR family member 4 [K11147; EC 1.1.-.-]
